# Glutathione metabolism - Desulfomonile tiedjei
KEGG pathway dti00480
Organism: Desulfomonile tiedjei (Prokaryotes > Bacteria > Thermodesulfobacteriota > Desulfomonile)
Genes are placed on KEGG's reference pathway by orthology. The organism may not use every step.
Class: Metabolism > Metabolism of other amino acids

Reactions
  5-Oxoproline => L-Glutamate. ATP + 5-Oxoproline + 2 H2O <=> ADP + Orthophosphate + L-Glutamate (R00251, EC 3.5.2.9). Catalysed by 5-oxoprolinase (ATP-hydrolysing) subunit A: Desti_2124; 5-oxoprolinase (ATP-hydrolysing) subunit C: Desti_2121.
